Organism: Pandoraea nosoerga. Proteins placed by automatic annotation (unreviewed entries).

Sub-pathway: 5-aminolevulinate from L-glutamyl-tRNA(Glu)
Step 1 of 2: glutamyl-tRNA reductase (EC 1.2.1.70). Genes: hemA (PNO31109_02865, A0A5E4VU06)
  (S)-4-amino-5-oxopentanoate + tRNA(Glu) + NADP(+) = L-glutamyl-tRNA(Glu) + NADPH + H(+) [RHEA:12344]
Step 2 of 2: glutamate-1-semialdehyde 2,1-aminomutase (EC 5.4.3.8). Genes: hemL (PNO31109_03290, A0A5E4WJ76)
  (S)-4-amino-5-oxopentanoate = 5-aminolevulinate [RHEA:14265]

Sub-pathway: coproporphyrinogen-III from 5-aminolevulinate
Step 1 of 4: porphobilinogen synthase (EC 4.2.1.24). Genes: PNO31109_02718 (A0A5E4VKM6)
  2 5-aminolevulinate = porphobilinogen + 2 H2O + H(+) [RHEA:24064]
Step 2 of 4: hydroxymethylbilane synthase (EC 2.5.1.61). Genes: hemC (PNO31109_03032, A0A5E4W585)
  4 porphobilinogen + H2O = hydroxymethylbilane + 4 NH4(+) [RHEA:13185]
Step 3 of 4: uroporphyrinogen-III synthase (EC 4.2.1.75). Genes: hemD (PNO31109_03031, A0A5E4W563)
  hydroxymethylbilane = uroporphyrinogen III + H2O [RHEA:18965]
Step 4 of 4: uroporphyrinogen decarboxylase (EC 4.1.1.37). Genes: hemE (PNO31109_02088, A0A5E4ULU4)
  uroporphyrinogen III + 4 H(+) = coproporphyrinogen III + 4 CO2 [RHEA:19865]

Sub-pathway: protoporphyrinogen-IX from coproporphyrinogen-III (AdoMet route)
Step 1 of 1: coproporphyrinogen dehydrogenase (EC 1.3.98.3). Genes: PNO31109_01901 (A0A5E4UAD4)
  coproporphyrinogen III + 2 S-adenosyl-L-methionine = protoporphyrinogen IX + 2 5'-deoxyadenosine + 2 L-methionine + 2 CO2 [RHEA:15425]

Sub-pathway: protoporphyrinogen-IX from coproporphyrinogen-III (O2 route)
Step 1 of 1: coproporphyrinogen oxidase (EC 1.3.3.3). Genes: hemF (PNO31109_03145, A0A5E4W9Z3)
  coproporphyrinogen III + O2 + 2 H(+) = protoporphyrinogen IX + 2 CO2 + 2 H2O [RHEA:18257]

Sub-pathway: protoporphyrin-IX from protoporphyrinogen-IX
Step 1 of 1. Genes: PNO31109_00010 (A0A5E4R9I2), PNO31109_04224 (A0A5E4Y2B2)
  protoporphyrinogen IX + 3 A = protoporphyrin IX + 3 AH2 [RHEA:62000]

Pathway: protoporphyrin-IX biosynthesis (porphyrin-containing compound metabolism) in Pandoraea nosoerga.
